Organism: Asparagus officinalis
Source: MapMan bin assignment (PLAZA 5.0)

Genes assigned to this bin (3):
- evm.TU.AsparagusV1_01.310.V1.1
- evm.TU.AsparagusV1_03.502.V1.1
- evm.TU.AsparagusV1_10.819.V1.1

MapMan bin: Nutrient uptake > nitrogen assimilation > glutamate deamination > glutamate dehydrogenase
Identifier: 25.1.5.1
Parent bin: Nutrient uptake > nitrogen assimilation > glutamate deamination
